Pathway: Carbapenem biosynthesis - Roseobacter ponti
KEGG pathway rpon00332
Organism: Roseobacter ponti (Prokaryotes > Bacteria > Alphaproteobacteria > Roseobacter)
Genes are placed on KEGG's reference pathway by orthology. The organism may not use every step.
Class: Metabolism > Biosynthesis of other secondary metabolites

[Reactions]
L-Glutamate => L-Glutamyl 5-phosphate. ATP + L-Glutamate <=> ADP + L-Glutamyl 5-phosphate (R00239, EC 2.7.2.11). Catalysed by glutamate 5-kinase: G3256_08550.
L-Glutamyl 5-phosphate => L-Glutamate 5-semialdehyde. L-Glutamate 5-semialdehyde + Orthophosphate + NADP+ <=> L-Glutamyl 5-phosphate + NADPH + H+ (R03313, EC 1.2.1.41). Catalysed by glutamate-5-semialdehyde dehydrogenase: G3256_08555.
